Lysosome - Anopheles albimanus
KEGG pathway aali04142
Organism: Anopheles albimanus (Eukaryotes > Animals > Insects > Diptera)
The steps and any description are KEGG's general ones. This genome's genes are matched to them by orthology.
Class: Cellular Processes > Transport and catabolism

Lysosomes are membrane-delimited organelles in animal cells serving as the cell's main digestive compartment to which all sorts of macromolecules are delivered for degradation. They contain more than 40 hydrolases in an acidic environment (pH of about 5). After synthesis in the ER, lysosomal enzymes are decorated with mannose-6-phosphate residues, which are recognized by mannose-6-phosphate receptors in the trans-Golgi network. They are packaged into clathrin-coated vesicles and are transported to late endosomes. Substances for digestion are acquired by the lysosomes via a series of processes including endocytosis, phagocytosis, and autophagy.

Genes:
- Vha100-1 (118468298): V-type proton ATPase 116 kDa subunit a1-like isoform X1 [K02154]
- 118461077: V-type proton ATPase 116 kDa subunit a1-like [K02154]
- 118461078: V-type proton ATPase 116 kDa subunit a1-like [K02154]
- 118456991: V-type proton ATPase subunit d-like [K02146]
- VhaAC39-1 (118458904): V-type proton ATPase subunit d [K02146]
- VhaSFD (118468904): V-type proton ATPase subunit H-like isoform X1 [K02144]
- VhaAC45 (118461801): V-type proton ATPase subunit S1-like [K03662]
- Vha16-1 (118462894): V-type proton ATPase 16 kDa proteolipid subunit [K02155]
- VhaPPA1-1 (118467299): V-type proton ATPase 21 kDa proteolipid subunit-like [K03661]
- Rbcn-3A (118466552): dmX-like protein 2 isoform X1 [K24155]
- Rbcn-3B (118457663): WD repeat-containing protein 7-like isoform X1 [K24738]
- mtd (118456292): uncharacterized protein LOC118456292 isoform X1 [K25442]
- 118468554: cathepsin B-like [K01363; EC 3.4.22.1]
- 118468555: cathepsin B-like [K01363; EC 3.4.22.1]
- 118468556: cathepsin B-like [K01363; EC 3.4.22.1]
- 118461592: lysosomal aspartic protease [K01379; EC 3.4.23.5]
- 118466739: cathepsin L-like [K01365; EC 3.4.22.15]
- 118466740: cathepsin L1-like isoform X1 [K01365; EC 3.4.22.15]
- 118468758: cathepsin O-like [K01374; EC 3.4.22.42]
- 118460446: beta-galactosidase-like isoform X1 [K12309; EC 3.2.1.23]
- 118460447: beta-galactosidase-like isoform X1 [K12309; EC 3.2.1.23]
- 118460448: beta-galactosidase-like [K12309; EC 3.2.1.23]
- 118458813: lysosomal acid glucosylceramidase-like [K01201; EC 3.2.1.45]
- 118466011: alpha-L-iduronidase-like isoform X1 [K01217; EC 3.2.1.76]
- 118457870: alpha-N-acetylgalactosaminidase-like [K01204; EC 3.2.1.49]
- Naglu (118462661): alpha-N-acetylglucosaminidase-like [K01205; EC 3.2.1.50]
- 118466899: beta-glucuronidase-like isoform X1 [K01195; EC 3.2.1.31]
- Fuca (118463322): putative alpha-L-fucosidase [K01206; EC 3.2.1.51]
- 118464290: chitooligosaccharidolytic beta-N-acetylglucosaminidase-like isoform X1 [K12373; EC 3.2.1.52]
- 118465040: chitooligosaccharidolytic beta-N-acetylglucosaminidase-like isoform X1 [K12373; EC 3.2.1.52]
- Hexo2 (118458057): chitooligosaccharidolytic beta-N-acetylglucosaminidase-like isoform X1 [K12373; EC 3.2.1.52]
- 118459767: beta-hexosaminidase subunit beta-like [K12373; EC 3.2.1.52]
- beta-Man (118463298): beta-mannosidase-like [K01192; EC 3.2.1.25]
- 118457381: lysosomal alpha-mannosidase-like [K12311; EC 3.2.1.24]
- 118457852: lysosomal alpha-mannosidase-like [K12311; EC 3.2.1.24]
- 118457853: lysosomal alpha-mannosidase-like [K12311; EC 3.2.1.24]
- 118462627: hyaluronidase Tab y 2.0101-like [K01197; EC 3.2.1.35]
- 118463729: arylsulfatase B-like [K01135; EC 3.1.6.12]
- 118465394: arylsulfatase B-like [K01135; EC 3.1.6.12]
- 118466821: arylsulfatase B-like [K01135; EC 3.1.6.12]
- 118462481: N-acetylglucosamine-6-sulfatase-like [K01137; EC 3.1.6.14]
- Ids (118462604): iduronate 2-sulfatase-like [K01136; EC 3.1.6.13]
- Sgsh (118458689): N-sulphoglucosamine sulphohydrolase-like [K01565; EC 3.10.1.1]
- 118467353: lipase 3-like isoform X1 [K01052; EC 3.1.1.13]
- 118459121: lipase 3-like [K01052; EC 3.1.1.13]
- 118460030: lipase 1-like [K01052; EC 3.1.1.13]
- 118461652: lipase 3-like [K01052; EC 3.1.1.13]
- 118466939: phospholipase A2 group XV-like [K06129; EC 3.1.1.5]
- DNaseII (118456642): deoxyribonuclease-2-alpha-like [K01158; EC 3.1.22.1]
- Acph-1 (118457956): prostatic acid phosphatase-like [K14410; EC 3.1.3.2]
- 118458839: lysosomal acid phosphatase-like [K14410; EC 3.1.3.2]
- 118467903: sphingomyelin phosphodiesterase-like isoform X1 [K12350; EC 3.1.4.12]
- 118465283: putative N(4)-(beta-N-acetylglucosaminyl)-L-asparaginase GL17147 [K01444; EC 3.5.1.26]
- Sap-r (118460493): uncharacterized protein LOC118460493 [K12382]
- Ppt1 (118457333): palmitoyl-protein thioesterase 1-like isoform X1 [K01074; EC 3.1.2.22]
- Ppt2 (118459148): lysosomal thioesterase PPT2 homolog [K01074; EC 3.1.2.22]
- 118461668: lysosome-associated membrane glycoprotein 2-like [K06528]
- 118464108: CD63 antigen-like isoform X1 [K06497]
- 118456221: CD63 antigen-like [K06497]
- 118460751: CD63 antigen-like [K06497]
- Npc1b (118460147): NPC intracellular cholesterol transporter 1 homolog 1b-like [K12385]
- Npc1a (118461142): NPC intracellular cholesterol transporter 1-like isoform X1 [K12385]
- Npc2a (118464984): NPC intracellular cholesterol transporter 2 homolog a-like [K13443]
- 118456913: uncharacterized protein LOC118456913 [K13443]
- 118457053: NPC intracellular cholesterol transporter 2 homolog a-like [K13443]
- 118457656: uncharacterized protein LOC118457656 [K13443]
- Npc2b (118458437): NPC intracellular cholesterol transporter 2 homolog a-like [K13443]
- 118467575: ecdysteroid-regulated 16 kDa protein-like [K13443]
- 118459235: NPC intracellular cholesterol transporter 2-like [K13443]
- 118459236: uncharacterized protein LOC118459236 [K13443]
- 118461319: uncharacterized protein LOC118461319 [K13443]
- 118457058: cystinosin homolog isoform X1 [K12386]
- 118457059: cystinosin homolog [K12386]
- Picot (118463225): putative inorganic phosphate cotransporter isoform X1 [K12301]
- Mvl (118457291): protein Malvolio-like [K21398]
- Cln3 (118457090): battenin-like [K12389]
- 118462731: major facilitator superfamily domain-containing protein 8-like isoform X1 [K12307]
- Hgsnat (118466752): heparan-alpha-glucosaminide N-acetyltransferase-like [K10532; EC 2.3.1.78]
- 118459491: formylglycine-generating enzyme-like [K13444; EC 1.8.3.7]
- Gnptab (118466925): N-acetylglucosamine-1-phosphotransferase subunits alpha/beta-like [K08239; EC 2.7.8.17]
- Lerp (118460575): cation-independent mannose-6-phosphate receptor-like [K06564]
- Chc (118458185): clathrin heavy chain-like [K04646]
- AP-1gamma (118458662): AP-1 complex subunit gamma-1-like isoform X1 [K12391]
- 118459937: AP-1 complex subunit gamma-1-like [K12391]
- AP-1-2beta (118456937): AP-1 complex subunit beta-1-like isoform X1 [K12392]
- AP-1mu (118465110): AP-1 complex subunit mu-1-like [K12393]
- AP-1sigma (118459566): AP-1 complex subunit sigma-2-like isoform X1 [K12394]
- garnet (118461970): AP-3 complex subunit delta-like [K12396]
- rb (118460540): AP-3 complex subunit beta-2-like [K12397]
- carmine (118458022): AP-3 complex subunit mu-2-like [K12398]
- or (118463790): AP-3 complex subunit sigma-2-like [K12399]
- 118457019: lipopolysaccharide-induced tumor necrosis factor-alpha factor homolog [K19363]
- 118457020: lipopolysaccharide-induced tumor necrosis factor-alpha factor homolog [K19363]
- 118457021: lipopolysaccharide-induced tumor necrosis factor-alpha factor homolog isoform X1 [K19363]
- 118457022: lipopolysaccharide-induced tumor necrosis factor-alpha factor homolog [K19363]
